EMBL GEMs Pseudomonas thermotolerans DSM 14292: Tyrosine, Tryptophan, and Phenylalanine Metabolism
Organism: Pseudomonas thermotolerans DSM 14292
20 reactions and 26 genes.
The model file names no subsystems; reactions are grouped by the subsystem or pathway that their identifiers have in BiGG, VMH, KEGG or MetaCyc, so a group may be only a fragment of its pathway.

reaction | equation | compartment | EC | gene rule | PMID
3-deoxy-D-arabino-heptulosonate 7-phosphate synthetase | D-Erythrose 4-phosphate + H2O + Phosphoenolpyruvate => 2-Dehydro-3-deoxy-D-arabino-heptonate 7-phosphate + Phosphate | cytosol | 2.5.1.54 | WP_017937396.1 or WP_017938329.1 or WP_017940088.1 | -
3-dehydroquinate synthase | 2-Dehydro-3-deoxy-D-arabino-heptonate 7-phosphate => 3-Dehydroquinate + Phosphate | cytosol | 4.2.3.4 | WP_017937579.1 | -
3-dehydroquinate dehydratase, irreversible | 3-Dehydroquinate => 3-Dehydroshikimate + H2O | cytosol | 4.2.1.10 | WP_017937038.1 or WP_017939952.1 | -
Shikimate dehydrogenase | 3-Dehydroshikimate + H+ + NADPH <=> NADP+ + Shikimate | cytosol | 1.1.1.282 | WP_017938964.1 or WP_017939948.1 or WP_017939951.1 | -
Shikimate kinase | ATP + Shikimate => ADP + H+ + Shikimate 5-phosphate | cytosol | 2.7.1.71 | WP_081609325.1 | -
3-phosphoshikimate 1-carboxyvinyltransferase | Phosphoenolpyruvate + Shikimate 5-phosphate <=> 5-O-(1-Carboxyvinyl)-3-phosphoshikimate + Phosphate | cytosol | 2.5.1.19 | WP_017939353.1 | -
Chorismate synthase | 5-O-(1-Carboxyvinyl)-3-phosphoshikimate => Chorismate + Phosphate | cytosol | 4.2.3.5 | WP_017939294.1 | -
Anthranilate synthase | Chorismate + L-Glutamine => Anthranilate + L-Glutamate + H+ + Pyruvate | cytosol | 4.1.3.27 | WP_017938287.1 or (WP_017939822.1 and WP_017939823.1) | -
Anthranilate phosphoribosyltransferase | Anthranilate + 5-Phospho-alpha-D-ribose 1-diphosphate => Diphosphate + N-(5-Phospho-D-ribosyl)anthranilate | cytosol | 2.4.2.18 | WP_017938287.1 or WP_017939821.1 | -
Phosphoribosylanthranilate isomerase (irreversible) | N-(5-Phospho-D-ribosyl)anthranilate => 1-(2-Carboxyphenylamino)-1-deoxy-D-ribulose 5-phosphate | cytosol | 5.3.1.24 | WP_017938382.1 | -
Indole-3-glycerol-phosphate synthase | 1-(2-Carboxyphenylamino)-1-deoxy-D-ribulose 5-phosphate + H+ => C'-(3-Indolyl)-glycerol 3-phosphate + CO2 + H2O | cytosol | 4.1.1.48 | WP_017939820.1 | -
Tryptophan synthase (indoleglycerol phosphate) | C'-(3-Indolyl)-glycerol 3-phosphate + L-Serine => Glyceraldehyde 3-phosphate + H2O + L-Tryptophan | cytosol | 4.2.1.20 | WP_017938945.1 and WP_017938946.1 | -
Tryptophan synthase (indoleglycerol phosphate) | C'-(3-Indolyl)-glycerol 3-phosphate => Glyceraldehyde 3-phosphate + Indole | cytosol | 4.2.1.20 | WP_017938946.1 | -
Tryptophan synthase (indole) | Indole + L-Serine => H2O + L-Tryptophan | cytosol | 4.2.1.20 | WP_017938945.1 | -
Phenylalanine transaminase | 2-Oxoglutarate + L-Phenylalanine <=> L-Glutamate + Phenylpyruvate | cytosol | 2.6.1.9 | WP_017937340.1 or WP_017938357.1 or WP_017939352.1 or WP_017939366.1 or WP_026146646.1 | -
Tyrosine transaminase | 2-Oxoglutarate + L-Tyrosine <=> 3-(4-Hydroxyphenyl)pyruvate + L-Glutamate | cytosol | 2.6.1.1, 2.6.1.5, 2.6.1.57 | WP_017937340.1 or WP_017938357.1 or WP_017939352.1 or WP_026146646.1 | -
Chorismate mutase | Chorismate => Prephenate | cytosol | 5.4.99.5 | WP_017939351.1 | -
Prephenate dehydrogenase | NAD+ + Prephenate => 3-(4-Hydroxyphenyl)pyruvate + CO2 + NADH | cytosol | 1.3.1.12 | WP_017939353.1 | -
Prephenate dehydratase | H+ + Prephenate => CO2 + H2O + Phenylpyruvate | cytosol | 4.2.1.91 | WP_017939351.1 | -
Quinate dehydrogenase | NAD+ + Quinate <=> 3-Dehydroquinate + 2 H+ + NADH | cytosol | 1.1.1.282 | WP_017939951.1 | -